Organism: Oryza sativa ssp. indica
Source: MapMan bin assignment (PLAZA 5.0)

Genes assigned to this bin (1):
- OsR498G0613350200.01

MapMan bin: Chromatin organisation > post-translational histone modification > histone lysine methylation > JmjC group histone demethylase activities > histone demethylase (KDM5)
Identifier: 12.3.3.8.2
Parent bin: Chromatin organisation > post-translational histone modification > histone lysine methylation > JmjC group histone demethylase activities
